Pathway: RNA polymerase - Isosphaera pallida
KEGG pathway ipa03020
Organism: Isosphaera pallida (Prokaryotes > Bacteria > Planctomycetota > Isosphaera)
Derived from the reference map by orthology, which does not show that the pathway is active here.
Class: Genetic Information Processing > Transcription

Genes:
  Isop_0105: DNA-directed RNA polymerase subunit beta [K03043; EC 2.7.7.6]
  Isop_3471: DNA-directed RNA polymerase subunit beta' [K03046; EC 2.7.7.6]
  Isop_1658: RNA polymerase alpha subunit domain protein [K03040; EC 2.7.7.6]
  Isop_2104: DNA-directed RNA polymerase subunit alpha [K03040; EC 2.7.7.6]
  Isop_0200: hypothetical protein [K03048]
